A KEGG organism pathway
Organism: Moraxella haemolytica (Prokaryotes > Bacteria > other Gammaproteobacteria > Moraxella)
The steps and any description are KEGG's general ones. This genome's genes are matched to them by orthology.

Genes:
LU276_02840: TolC family protein [K12340]
LU276_02835: HlyD family type I secretion periplasmic adaptor subunit [K11003]
LU276_02830: type I secretion system permease/ATPase [K11004]
secD (LU276_04795): protein translocase subunit SecD [K03072]
secF (LU276_04790): protein translocase subunit SecF [K03074]
secE (LU276_01280): preprotein translocase subunit SecE [K03073]
secG (LU276_08985): preprotein translocase subunit SecG [K03075]
secY (LU276_01650): preprotein translocase subunit SecY [K03076]
yajC (LU276_04800): preprotein translocase subunit YajC [K03210]
yidC (LU276_09895): membrane protein insertase YidC [K03217]
secA (LU276_00995): preprotein translocase subunit SecA [K03070; EC 7.4.2.8]
ftsY (LU276_04400): signal recognition particle-docking protein FtsY [K03110]
secB (LU276_02985): protein-export chaperone SecB [K03071]
ffh (LU276_05460): signal recognition particle protein [K03106; EC 3.6.5.4]
tatA (LU276_00450): Sec-independent protein translocase subunit TatA [K03116]
tatB (LU276_00445): Sec-independent protein translocase protein TatB [K03117]
tatC (LU276_00440): twin-arginine translocase subunit TatC [K03118]

The pathway described above: Bacterial secretion system - Moraxella haemolytica
KEGG pathway mhac03070
Class: Environmental Information Processing > Membrane transport
